Nitrogen metabolism - Lacticaseibacillus chiayiensis
KEGG pathway lchi00910
Organism: Lacticaseibacillus chiayiensis (Prokaryotes > Bacteria > Bacilli > Lacticaseibacillus)
Projected from a reference pathway through KEGG orthologs, so not all of it need apply to this organism.
Class: Metabolism > Energy metabolism

[Reactions]
  Ammonia => L-Glutamine. ATP + L-Glutamate + Ammonia <=> ADP + Orthophosphate + L-Glutamine (R00253, EC 6.3.1.2). Catalysed by glutamine synthetase: KG086_01890, glnA (KG086_07255).
  CO2 => HCO3-. HCO3- + H+ <=> CO2 + H2O (R10092, EC 4.2.1.1). Catalysed by carbonic anhydrase: KG086_02480.
